MapMan bin: External stimuli response > temperature > sensing and signalling > temperature sensor protein (CNGC2)
Species: Actinidia chinensis
Database: MapMan bin assignment (PLAZA 5.0)
Identifier: 26.4.1.1
Parent bin: External stimuli response > temperature > sensing and signalling

Genes assigned to this bin (2):
- Actinidia01966
- Actinidia01973
